Organism: Kumtagia ephedrae. Proteins placed by automatic annotation (unreviewed entries).

Sub-pathway: protoheme from protoporphyrin-IX
Step 1 of 1: protoporphyrin ferrochelatase (EC 4.98.1.1); coproporphyrin ferrochelatase (EC 4.99.1.9). Genes: hemH (C7I84_07120, A0A2P7SLM9)
  heme b + 2 H(+) = protoporphyrin IX + Fe(2+) [RHEA:22584]
  Fe-coproporphyrin III + 2 H(+) = coproporphyrin III + Fe(2+) [RHEA:49572]

Pathway: protoheme biosynthesis (porphyrin-containing compound metabolism) in Kumtagia ephedrae.
